Organism: Buphagus erythrorhynchus. Proteins placed by automatic annotation (unreviewed entries).

Member: gamma-butyrobetaine dioxygenase (EC 1.14.11.1). Genes: Bbox1 (BUPERY_R04218, A0A7L3H2Y3)
  4-(trimethylamino)butanoate + 2-oxoglutarate + O2 = carnitine + succinate + CO2 [RHEA:24028]

Pathway: carnitine biosynthesis (amine and polyamine biosynthesis) in Buphagus erythrorhynchus.
